Organism: Smittium culicis. Proteins placed by automatic annotation (unreviewed entries).

Sub-pathway: L-glutamate 5-semialdehyde from L-glutamate
Step 2 of 2: glutamate-5-semialdehyde dehydrogenase (EC 1.2.1.41). Genes: AYI69_g8567 (A0A1R1XIQ4), AYI70_g2264 (A0A1R1Y8Y5)
  L-glutamate 5-semialdehyde + phosphate + NADP(+) = L-glutamyl 5-phosphate + NADPH + H(+) [RHEA:19541]

Sub-pathway: L-glutamate 5-semialdehyde from L-ornithine
Step 1 of 1: ornithine aminotransferase (EC 2.6.1.13). Genes: AYI70_g4802 (A0A1R1XXT1), AYI69_g1293 (A0A1R1YQQ7)
  a 2-oxocarboxylate + L-ornithine = L-glutamate 5-semialdehyde + an L-alpha-amino acid [RHEA:13877]

Pathway: L-proline biosynthesis (amino-acid biosynthesis) in Smittium culicis.
